UDP-alpha-D-glucuronate biosynthesis in Desulfocapsa sulfexigens DSM 10523

Class: Nucleotide-sugar biosynthesis. Proteins placed by automatic annotation (unreviewed entries).

Sub-pathway: UDP-alpha-D-glucuronate from UDP-alpha-D-glucose
Step 1 of 1: UDP-glucose 6-dehydrogenase (EC 1.1.1.22). Genes: UWK_03396 (M1P8X2)
  UDP-alpha-D-glucose + 2 NAD(+) + H2O = UDP-alpha-D-glucuronate + 2 NADH + 3 H(+) [RHEA:23596]
